MapMan bin: Amino acid metabolism > biosynthesis > glutamate family > glutamate-derived amino acids > arginine > argininosuccinate lyase
Species: Marchantia polymorpha
Database: MapMan bin assignment (PLAZA 5.0)
Identifier: 4.1.1.1.2.4
Parent bin: Amino acid metabolism > biosynthesis > glutamate family > glutamate-derived amino acids > arginine

Genes assigned to this bin (1):
- Mapoly0005s0193
